Shigellosis - Cronobacter condimenti
KEGG pathway ccon05131
Organism: Cronobacter condimenti (Prokaryotes > Bacteria > Enterobacteria > Cronobacter)
Genes are placed on KEGG's reference pathway by orthology. The organism may not use every step.
Class: Human Diseases > Infectious disease: bacterial

## Genes
- AFK62_06705: flagellin [K02406]
- AFK62_12060: flagellin [K02406]
- AFK62_01070: fimbrial protein [K07345]
- AFK62_01085: P pilus assembly protein, pilin FimA [K07345]
- AFK62_06485: fimbrial protein [K07345]
- AFK62_07425: fimbrial protein [K07345]
